AGORA2 Staphylococcus xylosus ERR2221131: Valine, leucine, and isoleucine metabolism
Organism: Staphylococcus xylosus ERR2221131
35 reactions and 27 genes.

- (R)-2,3-Dihydroxy-3-methylpentanoate + Nicotinamide adenine dinucleotide phosphate <=> (R)-3-Hydroxy-3-methyl-2-oxopentanoate + proton + Nicotinamide adenine dinucleotide phosphate - reduced in the cytosol. (R)-2,3-Dihydroxy-3-methylpentanoate:NADP+ oxidoreductase (EC 1.1.1.86), encoded by ERR2221131.contigs.RAST.CDS.725.
- (S)-2-Aceto-2-hydroxybutanoate <=> (R)-3-Hydroxy-3-methyl-2-oxopentanoate in the cytosol. (S)-2-Aceto-2-hydroxybutanoate isomerase (EC 1.1.1.86, 5.4.99.3), encoded by ERR2221131.contigs.RAST.CDS.725.
- 2-methylbutanoyl-CoA(4-) + dihydrolipoamide <=> S-(2-Methylbutanoyl)-dihydrolipoamide + Coenzyme A in the cytosol. (S)-2-methylbutanoyl-CoA:enzyme N6-(dihydrolipoyl)lysine S-(2-methylbutanoyl)transferase (EC 2.3.1.168), encoded by ERR2221131.contigs.RAST.CDS.1280.
- dihydrolipoamide + Isovaleryl-CoA <=> S-(2-Methylbutanoyl)-dihydrolipoamide + Coenzyme A in the cytosol. 3-methylbutanoyl-CoA:enzyme N6-(dihydrolipoyl)lysine (EC 2.3.1.168), encoded by ERR2221131.contigs.RAST.CDS.1280.
- 2-Methyl-1-hydroxybutyl-TPP + lipoamide <=> S-(2-Methylbutanoyl)-dihydrolipoamide + Thiamine diphosphate in the cytosol. LPAMMBT2 (EC 1.2.4.4), encoded by ERR2221131.contigs.RAST.CDS.1281 and ERR2221131.contigs.RAST.CDS.1282.
- 3-methyl-2-oxobutanoate + proton + Thiamine diphosphate => 2-Methyl-1-hydroxypropyl-TPP + Carbon dioxide in the cytosol. Branched-chain alpha-keto acid dehydrogenase, E1 component, beta subunit (EC 1.2.4.4), encoded by ERR2221131.contigs.RAST.CDS.1281 and ERR2221131.contigs.RAST.CDS.1282.
- 2-Methyl-1-hydroxypropyl-TPP + lipoamide <=> S-(2-Methylpropanoyl)-dihydrolipoamide + Thiamine diphosphate in the cytosol. LPAMMPT (EC 1.2.4.4), encoded by ERR2221131.contigs.RAST.CDS.1281 and ERR2221131.contigs.RAST.CDS.1282.
- dihydrolipoamide + isobutyryl-CoA(4-) <=> S-(2-Methylpropanoyl)-dihydrolipoamide + Coenzyme A in the cytosol. 2-methylpropanoyl-coa[c]:enzyme N6-(dihydrolipoyl)lysine (EC 2.3.1.168), encoded by ERR2221131.contigs.RAST.CDS.1280.
- 3-methyl-2-oxopentanoate + proton + Thiamine diphosphate => 2-Methyl-1-hydroxybutyl-TPP + Carbon dioxide in the cytosol. 3 methyl 2 oxopentanoate decarboxylase (EC 1.2.4.4), encoded by ERR2221131.contigs.RAST.CDS.1281 and ERR2221131.contigs.RAST.CDS.1282.
- 4-methyl-2-oxopentanoate + proton + Thiamine diphosphate => 3-Methyl-1-hydroxybutyl-TPP + Carbon dioxide in the cytosol. 4-methyl-2-oxopentanoate decarboxylase (EC 1.2.4.4), encoded by ERR2221131.contigs.RAST.CDS.1282 and ERR2221131.contigs.RAST.CDS.1281.
- 3-Methyl-1-hydroxybutyl-TPP + lipoamide <=> S-(3-Methylbutanoyl)-dihydrolipoamide + Thiamine diphosphate in the cytosol. LPAMMBT (EC 1.2.4.4), encoded by ERR2221131.contigs.RAST.CDS.1281 and ERR2221131.contigs.RAST.CDS.1282.
- 2-Oxobutanoate + Hydroxy ethyl Thiamin diphosphate <=> (S)-2-Aceto-2-hydroxybutanoate + Thiamine diphosphate in the cytosol. (S)-2-Aceto-2-hydroxybutanoate pyruvate-lyase (carboxylating) (EC 2.2.1.6), encoded by ERR2221131.contigs.RAST.CDS.726 and ERR2221131.contigs.RAST.CDS.727.
- proton + Pyruvate + Thiamine diphosphate => Carbon dioxide + Hydroxy ethyl Thiamin diphosphate in the cytosol. pyruvatethiamin diphosphate acetaldehydetransferase (EC 2.2.1.6), encoded by ERR2221131.contigs.RAST.CDS.858 or (ERR2221131.contigs.RAST.CDS.726 and ERR2221131.contigs.RAST.CDS.727) or (ERR2221131.contigs.RAST.CDS.1203 and ERR2221131.contigs.RAST.CDS.1202).
- (S)-2-Acetolactate + Thiamine diphosphate <=> Hydroxy ethyl Thiamin diphosphate + Pyruvate in the cytosol. 2-Acetolactate pyruvate-lyase (carboxylating) (EC 2.2.1.6), encoded by ERR2221131.contigs.RAST.CDS.726 and ERR2221131.contigs.RAST.CDS.727.
- S-Acetyldihydrolipoamide + Thiamine diphosphate => Hydroxy ethyl Thiamin diphosphate + lipoamide in the cytosol. Lipoamide synthase (EC 1.2.4.1), encoded by ERR2221131.contigs.RAST.CDS.1202 and ERR2221131.contigs.RAST.CDS.1203.
- 2 2-methylbutanoyl-CoA(4-) + O2 => 2 2-methylcrotonoyl-CoA(4-) + 2 Water in the cytosol. (S)-2-methylbutanoyl-CoA:oxygen 2,3-oxidoreductase (EC 1.3.8.1), encoded by ERR2221131.contigs.RAST.CDS.672.
- 2 isobutyryl-CoA(4-) + O2 => 2 2-Methylprop-2-enoyl-CoA + 2 Water in the cytosol. acyl-CoA dehydrogenase (Isobutiryl-CoA) (EC 1.3.8.1), encoded by ERR2221131.contigs.RAST.CDS.672.
- (R)-2,3-Dihydroxy-3-methylbutanoate => 3-methyl-2-oxobutanoate + Water in the cytosol. dihydroxy-acid dehydratase (2,3-dihydroxy-3-methylbutanoate) (EC 4.2.1.9), encoded by ERR2221131.contigs.RAST.CDS.728 or ERR2221131.contigs.RAST.CDS.79.
- 3-Carboxy-3-hydroxy-4-methylpentanoate + Coenzyme A + proton <=> 3-methyl-2-oxobutanoate + Acetyl-CoA + Water in the cytosol. 3-methyl-2-oxobutanoate synthase (EC 2.3.3.13, 4.1.3.12), encoded by ERR2221131.contigs.RAST.CDS.724.
- 2-Oxoglutarate + L-valine <=> 3-methyl-2-oxobutanoate + L-glutamate in the cytosol. Valine Transaminase (EC 2.6.1.42, 2.6.1.6), encoded by ERR2221131.contigs.RAST.CDS.2337.
- 2-Oxoglutarate + L-isoleucine <=> 3-methyl-2-oxopentanoate + L-glutamate in the cytosol. Isoleucine Transaminase (EC 2.6.1.42), encoded by ERR2221131.contigs.RAST.CDS.2337.
- 2-Oxoglutarate + L-leucine <=> 4-methyl-2-oxopentanoate + L-glutamate in the cytosol. Leucine Transaminase (EC 2.6.1.42, 2.6.1.6, 2.6.1.67), encoded by ERR2221131.contigs.RAST.CDS.2337.
- (R)-2,3-Dihydroxy-3-methylpentanoate => 3-methyl-2-oxopentanoate + Water in the cytosol. Dihydroxy-acid dehydratase (2,3-dihydroxy-3-methylpentanoate) (EC 4.2.1.9), encoded by ERR2221131.contigs.RAST.CDS.79 or ERR2221131.contigs.RAST.CDS.728.
- 3-hydroxy-2-methylpropanoate + Nicotinamide adenine dinucleotide => 2-methyl-3-oxopropanoate + proton + Nicotinamide adenine dinucleotide - reduced in the cytosol. 3 hydroxyisobutyrate dehydrogenase (EC 1.1.1.31), encoded by ERR2221131.contigs.RAST.CDS.2607 or ERR2221131.contigs.RAST.CDS.949 or ERR2221131.contigs.RAST.CDS.1635 or ERR2221131.contigs.RAST.CDS.140.
- 2-methyl-3-oxopropanoate + Coenzyme A + Nicotinamide adenine dinucleotide => Carbon dioxide + Nicotinamide adenine dinucleotide - reduced + Propanoyl-CoA in the cytosol. methylmalonate-semialdehyde dehydrogenase (EC 1.2.1.27), encoded by ERR2221131.contigs.RAST.CDS.2768.
- 3-Carboxy-2-hydroxy-4-methylpentanoate + Nicotinamide adenine dinucleotide <=> 3-Carboxy-4-methyl-2-oxopentanoate + proton + Nicotinamide adenine dinucleotide - reduced in the cytosol. 3-isopropylmalate dehydrogenase (EC 1.1.1.85), encoded by ERR2221131.contigs.RAST.CDS.723.
- 3-Carboxy-4-methyl-2-oxopentanoate + proton => 4-methyl-2-oxopentanoate + Carbon dioxide in the cytosol. 2-Oxo-4-methyl-3-carboxypentanoate decarboxylation (EC 1.1.1.85), no gene assigned.
- 3-Carboxy-2-hydroxy-4-methylpentanoate <=> 2-Isopropylmaleate + Water in the cytosol. 3-isopropylmalate dehydratase (EC 4.2.1.33), encoded by ERR2221131.contigs.RAST.CDS.721 or ERR2221131.contigs.RAST.CDS.722 or (ERR2221131.contigs.RAST.CDS.721 and ERR2221131.contigs.RAST.CDS.722).
- 2-Isopropylmaleate + Water <=> 3-Carboxy-3-hydroxy-4-methylpentanoate in the cytosol. 2-isopropylmalate hydratase (EC 4.2.1.33), encoded by ERR2221131.contigs.RAST.CDS.721 or ERR2221131.contigs.RAST.CDS.722 or (ERR2221131.contigs.RAST.CDS.722 and ERR2221131.contigs.RAST.CDS.721).
- (R)-2,3-Dihydroxy-3-methylbutanoate + Nicotinamide adenine dinucleotide phosphate <=> (S)-2-Acetolactate + proton + Nicotinamide adenine dinucleotide phosphate - reduced in the cytosol. ketol-acid reductoisomerase (2,3-dihydroxy-3-methylbutanoate) (EC 1.1.1.86), encoded by ERR2221131.contigs.RAST.CDS.725.
- (S)-2-Acetolactate <=> 2-Oxo-3-hydroxyisovalerate in the cytosol. (S)-2-Acetolactate isomerase (EC 5.4.99.3, 1.1.1.86), encoded by ERR2221131.contigs.RAST.CDS.725.
- (R)-2,3-Dihydroxy-3-methylbutanoate + Nicotinamide adenine dinucleotide phosphate <=> 2-Oxo-3-hydroxyisovalerate + proton + Nicotinamide adenine dinucleotide phosphate - reduced in the cytosol. ketol-acid reductoisomerase (2,3-dihydroxy-3-methylbutanoate) (EC 1.1.1.86), encoded by ERR2221131.contigs.RAST.CDS.725.
- 2-methylacetoacetyl-CoA(4-) + Coenzyme A => Acetyl-CoA + Propanoyl-CoA in the cytosol. 2-Methylacetyl-CoA thiolase (EC 2.3.1.16), encoded by ERR2221131.contigs.RAST.CDS.2310 or ERR2221131.contigs.RAST.CDS.1515 or ERR2221131.contigs.RAST.CDS.2606.
- Coenzyme A + 3-oxopropanoate + Nicotinamide adenine dinucleotide => Acetyl-CoA + Carbon dioxide + Nicotinamide adenine dinucleotide - reduced in the cytosol. methylmalonate-semialdehyde dehydrogenase (malonic semialdehyde) (EC 1.2.1.27), encoded by ERR2221131.contigs.RAST.CDS.2768.
- Acetoacetate + Succinyl-CoA => Acetoacetyl-CoA + Succinate in the cytosol. 3-oxoacid CoA-transferase (Succinyl-CoA: acetoacetate) (EC 2.8.3.5), encoded by ERR2221131.contigs.RAST.CDS.2388 or ERR2221131.contigs.RAST.CDS.2389.